Organism: Lentilactobacillus buchneri subsp. silagei CD034. Proteins placed by automatic annotation (unreviewed entries).

Sub-pathway: N(2)-acetyl-L-ornithine from L-glutamate
Step 1 of 4: amino-acid N-acetyltransferase (EC 2.3.1.1); glutamate N-acetyltransferase (EC 2.3.1.35). Genes: argJ (LBUCD034_1853, J9W9Q4)
  L-glutamate + acetyl-CoA = N-acetyl-L-glutamate + CoA + H(+) [RHEA:24292]
  N(2)-acetyl-L-ornithine + L-glutamate = N-acetyl-L-glutamate + L-ornithine [RHEA:15349]
Step 2 of 4: acetylglutamate kinase (EC 2.7.2.8). Genes: argB (LBUCD034_1852, J9W7G6)
  N-acetyl-L-glutamate + ATP = N-acetyl-L-glutamyl 5-phosphate + ADP [RHEA:14629]
Step 3 of 4: N-acetyl-gamma-glutamyl-phosphate reductase (EC 1.2.1.38). Genes: argC (LBUCD034_1854, J9W5E8)
  N-acetyl-L-glutamate 5-semialdehyde + phosphate + NADP(+) = N-acetyl-L-glutamyl 5-phosphate + NADPH + H(+) [RHEA:21588]

Sub-pathway: carbamoyl phosphate from bicarbonate
Step 1 of 1: carbamoyl-phosphate synthase (glutamine-hydrolyzing) (EC 6.3.5.5). Genes: cara1 (LBUCD034_0307, J9VYF3), cara3 (LBUCD034_1221, J9W7S2)
  hydrogencarbonate + L-glutamine + 2 ATP + H2O = carbamoyl phosphate + L-glutamate + 2 ADP + phosphate + 2 H(+) [RHEA:18633]
  L-glutamine + H2O = L-glutamate + NH4(+) [RHEA:15889]

Sub-pathway: L-arginine from L-ornithine and carbamoyl phosphate
Step 2 of 3: argininosuccinate synthase (EC 6.3.4.5). Genes: argG (LBUCD034_0806, J9W4F4)
  L-citrulline + L-aspartate + ATP = 2-(N(omega)-L-arginino)succinate + AMP + diphosphate + H(+) [RHEA:10932]
Step 3 of 3: argininosuccinate lyase (EC 4.3.2.1). Genes: argH (LBUCD034_0807, J9W6P4)
  2-(N(omega)-L-arginino)succinate = fumarate + L-arginine [RHEA:24020]

Not placed at a step:
Other members. Genes: argr1 (LBUCD034_0502, J9W3K2), argr3 (LBUCD034_1276, J9W7Z6)

Pathway: L-arginine biosynthesis (amino-acid biosynthesis) in Lentilactobacillus buchneri subsp. silagei CD034.
